(S)-3-hydroxy-3-methylglutaryl-CoA degradation in Candidatus Burkholderia verschuerenii

Class: Metabolic intermediate metabolism. Proteins placed by automatic annotation (unreviewed entries).

Sub-pathway: acetoacetate from (S)-3-hydroxy-3-methylglutaryl-CoA
Step 1 of 1: hydroxymethylglutaryl-CoA lyase (EC 4.1.3.4). Genes: BVER_02715 (A0A0L0M2Q5)
  (3S)-3-hydroxy-3-methylglutaryl-CoA = acetoacetate + acetyl-CoA [RHEA:24404]
